Organism: Temnothorax curvispinosus. Proteins placed by automatic annotation (unreviewed entries).

Sub-pathway: acetoacetate and fumarate from L-phenylalanine
Step 2 of 6: tyrosine transaminase (EC 2.6.1.5); aromatic-amino-acid transaminase (EC 2.6.1.57). Genes: LOC112465753 (A0A6J1R4X6)
  L-tyrosine + 2-oxoglutarate = 3-(4-hydroxyphenyl)pyruvate + L-glutamate [RHEA:15093]
Step 4 of 6: homogentisate 1,2-dioxygenase (EC 1.13.11.5). Genes: LOC112459977 (A0A6J1QFZ1)
  homogentisate + O2 = 4-maleylacetoacetate + H(+) [RHEA:15449]
Step 5 of 6: maleylacetoacetate isomerase (EC 5.2.1.2); glutathione transferase (EC 2.5.1.18). Genes: LOC112458082 (A0A6J1Q502), LOC112458086 (A0A6J1Q7A3)
  4-maleylacetoacetate = 4-fumarylacetoacetate [RHEA:14817]
  RX + glutathione = an S-substituted glutathione + a halide anion + H(+) [RHEA:16437]
Step 6 of 6: fumarylacetoacetase (EC 3.7.1.2). Genes: LOC112465059 (A0A6J1R0Q1)
  4-fumarylacetoacetate + H2O = acetoacetate + fumarate + H(+) [RHEA:10244]

Pathway: L-phenylalanine degradation (amino-acid degradation) in Temnothorax curvispinosus.
